Organism: Chelatococcus caeni. Proteins placed by automatic annotation (unreviewed entries).

Sub-pathway: L-tryptophan from chorismate
Step 1 of 5: anthranilate synthase (EC 4.1.3.27). Genes: trpE (GGR16_001171, A0A840BS00)
  chorismate + L-glutamine = anthranilate + pyruvate + L-glutamate + H(+) [RHEA:21732]
Step 2 of 5: anthranilate phosphoribosyltransferase (EC 2.4.2.18). Genes: trpD (GGR16_001169, A0A840BUB8)
  N-(5-phospho-beta-D-ribosyl)anthranilate + diphosphate = 5-phospho-alpha-D-ribose 1-diphosphate + anthranilate [RHEA:11768]
Step 3 of 5: phosphoribosylanthranilate isomerase (EC 5.3.1.24). Genes: trpF (GGR16_001888, A0A840BZZ6)
  N-(5-phospho-beta-D-ribosyl)anthranilate = 1-(2-carboxyphenylamino)-1-deoxy-D-ribulose 5-phosphate [RHEA:21540]
Step 4 of 5: indole-3-glycerol-phosphate synthase (EC 4.1.1.48). Genes: trpC (GGR16_001168, A0A840BWT1)
  1-(2-carboxyphenylamino)-1-deoxy-D-ribulose 5-phosphate + H(+) = (1S,2R)-1-C-(indol-3-yl)glycerol 3-phosphate + CO2 + H2O [RHEA:23476]
Step 5 of 5: tryptophan synthase (EC 4.2.1.20). Genes: trpB (GGR16_001887, A0A840BZJ4), trpA (GGR16_001886, A0A840C347)
  (1S,2R)-1-C-(indol-3-yl)glycerol 3-phosphate + L-serine = D-glyceraldehyde 3-phosphate + L-tryptophan + H2O [RHEA:10532]

Pathway: L-tryptophan biosynthesis (amino-acid biosynthesis) in Chelatococcus caeni.
